Purine nucleoside salvage in Brachybacterium phenoliresistens

Class: Purine metabolism. Proteins placed by automatic annotation (unreviewed entries).

Member: purine-nucleoside phosphorylase (EC 2.4.2.1). Genes: BF93_01335 (Z9JRC7)
  a purine 2'-deoxy-D-ribonucleoside + phosphate = a purine nucleobase + 2-deoxy-alpha-D-ribose 1-phosphate [RHEA:36431]
